Clusters of the STRING functional association network
Organism: Liquorilactobacillus mali

Mostly uncharacterized, incl. Aminoglycoside phosphotransferase, and Winged helix DNA-binding domain: KRN34378.1, KRN34407.1, KRN28570.1, KRN33168.1, KRN27129.1, KRN27130.1, KRN27115.1, KRN26777.1, KRN26725.1, KRN26682.1, KRN31542.1, KRN30464.1
Mixed, incl. Aminoglycoside phosphotransferase, and Winged helix DNA-binding domain: KRN34378.1, KRN34407.1, KRN28570.1, KRN27115.1, KRN26725.1, KRN30464.1
Sucrose-6F-phosphate phosphohydrolase, and 16S rRNA methyltransferase RsmB/F: KRN33175.1, KRN33176.1, KRN33178.1, KRN33179.1, KRN27382.1
Peptidyl-serine acetylation, and 2 iron, 2 sulfur cluster binding: KRN29957.1, KRN29958.1, KRN29959.1, KRN29960.1, KRN29101.1, KRN32029.1, KRN26761.1
Mixed, incl. Flavodoxin-like fold, and Ribonuclease H domain: KRN28538.1, KRN28539.1, KRN28540.1, KRN28541.1, KRN28542.1, KRN28544.1
Mixed, incl. Response to virus, and GNAT domain: KRN34362.1, KRN34370.1, KRN34371.1, KRN29994.1, KRN29796.1, KRN29820.1, cas9, cas1, KRN29121.1, KRN29122.1, KRN33020.1, KRN33023.1, KRN33024.1, KRN33025.1, KRN33026.1, KRN33027.1, KRN33081.1, KRN33156.1, KRN27175.1, KRN27176.1, KRN26990.1, KRN27001.1, KRN27002.1, KRN26874.1, KRN26729.1, KRN26730.1, KRN26732.1, KRN26733.1, KRN26734.1, KRN26735.1, KRN31531.1, KRN26537.1, KRN30223.1
Mostly uncharacterized, incl. Response to virus, and Protein maturation: KRN34362.1, KRN34370.1, KRN34371.1, KRN29796.1, KRN29820.1, cas9, cas1, KRN29121.1, KRN29122.1, KRN33020.1, KRN33081.1, KRN33156.1, KRN27175.1, KRN27176.1, KRN26990.1, KRN27001.1, KRN27002.1, KRN26874.1, KRN26729.1, KRN26730.1, KRN26732.1, KRN26733.1, KRN26734.1, KRN26735.1, KRN31531.1, KRN26537.1, KRN30223.1
Mostly uncharacterized, incl. PGBD superfamily, and Mub B2-like domain: KRN34362.1, KRN34370.1, KRN34371.1, KRN29796.1, KRN29820.1, KRN33020.1, KRN33081.1, KRN33156.1, KRN27175.1, KRN27176.1, KRN26990.1, KRN27001.1, KRN27002.1, KRN26874.1, KRN31531.1, KRN26537.1, KRN30223.1
Mostly uncharacterized, incl. PGBD superfamily, and Mub B2-like domain: KRN34362.1, KRN29820.1, KRN33020.1, KRN33081.1, KRN33156.1, KRN27175.1, KRN27176.1, KRN26990.1, KRN26874.1, KRN31531.1, KRN26537.1, KRN30223.1
Mixed, incl. Cytidylyltransferase activity, and De novo CTP biosynthetic process: KRN30436.1, KRN30437.1, KRN30438.1, frr, pyrH
Mixed, incl. Mub B2-like domain, and Alpha/beta hydrolase family: KRN29820.1, KRN27175.1, KRN27176.1, KRN26990.1, KRN26874.1
Mixed, incl. ABC-2 transporter, and Transcription regulator PadR, N-terminal: KRN26729.1, KRN26730.1, KRN26732.1, KRN26733.1, KRN26734.1, KRN26735.1
Mixed, incl. This entry represents the putative helicase A859L PUBMED:11897024., and Acetyltransferase (GNAT) family: KRN29994.1, KRN33023.1, KRN33024.1, KRN33025.1, KRN33026.1, KRN33027.1
Mixed, incl. Alpha/beta hydrolase fold-3, and Protein alkylation: KRN30411.1, KRN30412.1, dtd, KRN30415.1, KRN30416.1, prmA, KRN30418.1
Mixed, incl. Transcription activator MutR, C-terminal, and DNA-binding HTH domain, TetR-type: KRN28522.1, KRN33077.1, lacD, KRN26999.1, KRN32095.1, KRN32096.1, KRN32097.1, KRN26772.1, KRN30678.1, KRN30681.1, KRN30762.1
Transcription activator MutR, C-terminal, and Lactose metabolism: lacD, KRN26772.1, KRN30678.1, KRN30681.1, KRN30762.1
Mixed, incl. Amine metabolic process, and Lysin motif: KRN29799.1, KRN33135.1, crcB, KRN26992.1, KRN26993.1, KRN26995.1, KRN26996.1, KRN26997.1, KRN26998.1, KRN30259.1, KRN30260.1
Mixed, incl. Beta-lactamase activity, and Steroid metabolic process: KRN29799.1, KRN26995.1, KRN26996.1, KRN26997.1, KRN26998.1
RNA polymerase, and Phospholipase D-like domain: rpoZ, rpoB, rpoC, rpoA, dinG, KRN30671.1
Mixed, incl. Polysaccharide biosynthetic process, and O-Antigen nucleotide sugar biosynthesis: KRN29884.1, KRN29800.1, KRN29801.1, KRN29802.1, KRN29112.1, KRN28551.1, KRN28248.1, KRN28294.1, KRN33044.1, KRN33045.1, KRN33046.1, KRN33047.1, KRN33048.1, KRN33049.1, KRN33050.1, KRN33101.1, KRN33102.1, KRN33103.1, KRN33104.1, KRN33105.1, KRN33106.1, KRN33107.1, KRN33108.1, KRN33109.1, KRN33110.1, KRN33111.1, KRN33112.1, KRN33113.1, KRN33114.1, KRN33115.1, KRN33167.1, KRN27107.1, KRN27119.1, KRN27124.1, KRN27125.1, mprF, KRN27127.1, KRN27034.1, KRN27035.1, KRN27036.1, KRN27037.1, KRN27038.1, KRN27039.1, KRN26989.1, KRN32046.1, KRN26888.1, KRN26764.1, KRN31170.1, KRN30682.1, KRN30687.1, KRN30708.1, KRN30713.1, KRN30208.1, KRN30252.1, KRN30255.1
Mixed, incl. Polysaccharide biosynthetic process, and O-Antigen nucleotide sugar biosynthesis: KRN29884.1, KRN29800.1, KRN29801.1, KRN29802.1, KRN29112.1, KRN28248.1, KRN28294.1, KRN33044.1, KRN33045.1, KRN33046.1, KRN33047.1, KRN33048.1, KRN33049.1, KRN33050.1, KRN33101.1, KRN33102.1, KRN33103.1, KRN33104.1, KRN33105.1, KRN33106.1, KRN33107.1, KRN33108.1, KRN33109.1, KRN33110.1, KRN33111.1, KRN33112.1, KRN33113.1, KRN33114.1, KRN33115.1, KRN27107.1, KRN27034.1, KRN27035.1, KRN27036.1, KRN27037.1, KRN27038.1, KRN27039.1, KRN26989.1, KRN26888.1, KRN31170.1, KRN30682.1, KRN30687.1, KRN30708.1, KRN30713.1, KRN30252.1
Mixed, incl. Polysaccharide biosynthetic process, and O-Antigen nucleotide sugar biosynthesis: KRN29884.1, KRN29112.1, KRN28294.1, KRN33044.1, KRN33045.1, KRN33046.1, KRN33047.1, KRN33048.1, KRN33049.1, KRN33050.1, KRN33101.1, KRN33102.1, KRN33103.1, KRN33104.1, KRN33105.1, KRN33106.1, KRN33107.1, KRN33108.1, KRN33109.1, KRN33110.1, KRN33111.1, KRN33112.1, KRN33113.1, KRN33114.1, KRN33115.1, KRN27107.1, KRN27034.1, KRN27035.1, KRN27036.1, KRN27037.1, KRN27038.1, KRN26989.1, KRN26888.1, KRN31170.1, KRN30708.1, KRN30713.1, KRN30252.1
O-Antigen nucleotide sugar biosynthesis, and Polysaccharide biosynthetic process: KRN29884.1, KRN29112.1, KRN33044.1, KRN33045.1, KRN33046.1, KRN33047.1, KRN33048.1, KRN33049.1, KRN33050.1, KRN27107.1, KRN27034.1, KRN27035.1, KRN27036.1, KRN27037.1, KRN27038.1, KRN26989.1, KRN26888.1, KRN30708.1, KRN30713.1
O-Antigen nucleotide sugar biosynthesis, and NmrA-like family: KRN29884.1, KRN29112.1, KRN33046.1, KRN33047.1, KRN33048.1, KRN33049.1, KRN33050.1, KRN27107.1, KRN27036.1, KRN27037.1, KRN26989.1, KRN30708.1, KRN30713.1
Polyketide sugar unit biosynthesis: KRN29884.1, KRN33046.1, KRN33047.1, KRN33048.1, KRN33049.1
UDP-glucose 4-epimerase, and Uridylyltransferase activity: KRN29112.1, KRN27107.1, KRN27036.1, KRN27037.1, KRN26989.1
Mixed, incl. Bacterial sugar transferase, and Polysaccharide biosynthesis protein: KRN33044.1, KRN33045.1, KRN27034.1, KRN27035.1, KRN27038.1
Mixed, incl. Lipopolysaccharide biosynthesis, and Capsule organization: KRN33102.1, KRN33103.1, KRN33104.1, KRN33105.1, KRN33106.1, KRN33107.1, KRN33108.1, KRN33109.1, KRN33110.1, KRN33111.1, KRN33112.1, KRN33113.1, KRN33114.1, KRN33115.1
Lipopolysaccharide biosynthesis, and Polysaccharide pyruvyl transferase: KRN33107.1, KRN33108.1, KRN33109.1, KRN33110.1, KRN33111.1
Dolichol-linked oligosaccharide biosynthetic process, and Glycosyltransferase, DXD sugar-binding motif: KRN33102.1, KRN33103.1, KRN33104.1, KRN33105.1, KRN33106.1
Glycosyltransferase like family 2, and Polysaccharide pyruvyl transferase: KRN29800.1, KRN29801.1, KRN29802.1, KRN27039.1, KRN30687.1
Mixed, incl. Glycosyl transferases group 1, and Serine aminopeptidase, S33: KRN28551.1, KRN33167.1, KRN27119.1, KRN27124.1, KRN27125.1, mprF, KRN27127.1, KRN32046.1, KRN26764.1, KRN30208.1, KRN30255.1
Diacylglycerol kinase, catalytic domain, and Glycosyltransferase subfamily 4-like, N-terminal domain: KRN27124.1, KRN27125.1, mprF, KRN26764.1, KRN30208.1
Bacterial membrane protein YfhO, and Glycosyl transferase family 2: KRN34267.1, KRN27786.1, KRN27003.1, KRN26889.1, KRN26891.1
Flagellar assembly, and Bacterial chemotaxis: KRN29975.1, KRN29873.1, KRN29874.1, KRN29875.1, KRN29876.1, KRN30709.1, KRN30711.1, KRN30712.1, KRN30715.1, flgK, KRN30719.1, KRN30720.1, KRN30721.1, KRN30722.1, KRN30723.1, KRN30724.1, KRN30725.1, cheB, cheD, KRN30728.1, KRN30729.1, KRN30731.1, KRN30732.1, KRN30733.1, flhA, flhB, KRN30736.1, fliQ, fliP, KRN30739.1, KRN30740.1, KRN30741.1, KRN30742.1, KRN30743.1, KRN30744.1, KRN30745.1, KRN30746.1, KRN30747.1, KRN30748.1, KRN30749.1, KRN30750.1, fliE, KRN30752.1, KRN30753.1, KRN30754.1, KRN30755.1
Flagellar assembly: KRN30709.1, KRN30711.1, KRN30712.1, KRN30715.1, flgK, KRN30719.1, KRN30720.1, KRN30731.1, KRN30732.1, KRN30733.1, flhA, flhB, KRN30736.1, fliQ, fliP, KRN30739.1, KRN30740.1, KRN30742.1, KRN30744.1, KRN30745.1, KRN30746.1, KRN30747.1, KRN30748.1, KRN30749.1, KRN30750.1, fliE, KRN30752.1, KRN30753.1, KRN30754.1, KRN30755.1
Cilium: KRN30715.1, flgK, KRN30719.1, KRN30720.1, KRN30731.1, KRN30732.1, KRN30733.1, flhA, flhB, KRN30736.1, fliQ, fliP, KRN30739.1, KRN30740.1, KRN30742.1, KRN30744.1, KRN30745.1, KRN30746.1, KRN30747.1, KRN30748.1, KRN30749.1, KRN30750.1, fliE, KRN30752.1, KRN30753.1
Cilium: KRN30715.1, flgK, KRN30719.1, KRN30720.1, KRN30731.1, KRN30732.1, flhA, flhB, KRN30736.1, fliQ, fliP, KRN30742.1, KRN30744.1, KRN30747.1, KRN30748.1, KRN30749.1, KRN30750.1, fliE, KRN30752.1, KRN30753.1
Bacterial-type flagellum-dependent cell motility: KRN30715.1, flgK, KRN30719.1, KRN30720.1, KRN30742.1, KRN30744.1, KRN30747.1, KRN30748.1, KRN30749.1, KRN30750.1, fliE, KRN30752.1, KRN30753.1
Bacterial-type flagellum basal body: KRN30719.1, KRN30720.1, KRN30742.1, KRN30749.1, KRN30750.1, KRN30752.1, KRN30753.1
